Dimethylallyl diphosphate biosynthesis in Thalassovita litoralis

Class: Isoprenoid biosynthesis. Proteins placed by automatic annotation (unreviewed entries).

Sub-pathway: dimethylallyl diphosphate from (2E)-4-hydroxy-3-methylbutenyl diphosphate
Step 1 of 1: 4-hydroxy-3-methylbut-2-enyl diphosphate reductase (EC 1.17.7.4). Genes: ispH (SAMN06265173_11613, A0A521EE41)
  dimethylallyl diphosphate + 2 oxidized [2Fe-2S]-[ferredoxin] + H2O = (2E)-4-hydroxy-3-methylbut-2-enyl diphosphate + 2 reduced [2Fe-2S]-[ferredoxin] + 2 H(+) [RHEA:24825]
  isopentenyl diphosphate + 2 oxidized [2Fe-2S]-[ferredoxin] + H2O = (2E)-4-hydroxy-3-methylbut-2-enyl diphosphate + 2 reduced [2Fe-2S]-[ferredoxin] + 2 H(+) [RHEA:24488]
